Pathway: Sphingolipid metabolism - Fulvivirga ulvae
KEGG pathway fua00600
Organism: Fulvivirga ulvae (Prokaryotes > Bacteria > Bacteroidota > Fulvivirga)
The steps and any description are KEGG's general ones. This genome's genes are matched to them by orthology.
Class: Metabolism > Lipid metabolism

## Reactions
* Digalactosylceramide => Galactosylceramide. Digalactosylceramide + H2O <=> Galactosylceramide + D-Galactose (R04019, EC 3.2.1.22). Catalysed by alpha-galactosidase: LVD17_00370.
* Lactosylceramide => Glucosylceramide. Lactosylceramide + H2O <=> Glucosylceramide + D-Galactose (R03355, EC 3.2.1.23). Catalysed by beta-galactosidase: LVD17_04240, LVD17_12595.
* Gangliotriaosylceramide-II3 sulfate => Lactosylceramide sulfate. Gangliotriaosylceramide-II3 sulfate + H2O <=> Lactosylceramide sulfate + N-Acetyl-D-galactosamine (R12963, EC 3.2.1.52). Catalysed by hexosaminidase: LVD17_02455, LVD17_13030.
* Globoside => alpha-D-Galactosyl-(1->4)-beta-D-galactosyl-(1->4)-beta-D-glucosyl-(1<->1)-ceramide. alpha-D-Galactosyl-(1->4)-beta-D-galactosyl-(1->4)-beta-D-glucosyl-(1<->1)-ceramide + N-Acetyl-D-galactosamine <=> Globoside + H2O (R04184, EC 3.2.1.52). Catalysed by hexosaminidase: LVD17_02455, LVD17_13030.
* alpha-D-Galactosyl-(1->4)-beta-D-galactosyl-(1->4)-beta-D-glucosyl-(1<->1)-ceramide => Lactosylceramide. alpha-D-Galactosyl-(1->4)-beta-D-galactosyl-(1->4)-beta-D-glucosyl-(1<->1)-ceramide + H2O <=> D-Galactose + Lactosylceramide (R03618, EC 3.2.1.22). Catalysed by alpha-galactosidase: LVD17_00370.
* N-Acetyl-D-galactosaminyl-(N-acetylneuraminyl)-D-galactosyl-D-glucosylceramide => GM3. N-Acetyl-D-galactosaminyl-(N-acetylneuraminyl)-D-galactosyl-D-glucosylceramide + H2O <=> GM3 + N-Acetyl-D-galactosamine (R04586, EC 3.2.1.52). Catalysed by hexosaminidase: LVD17_02455, LVD17_13030.
* GA2 => Lactosylceramide. GA2 + H2O <=> Lactosylceramide + N-Acetyl-D-galactosamine (R03492, EC 3.2.1.52). Catalysed by hexosaminidase: LVD17_02455, LVD17_13030.
